Lysine biosynthesis - Lysinibacillus fusiformis
KEGG pathway lfu00300
Organism: Lysinibacillus fusiformis (Prokaryotes > Bacteria > Bacilli > Lysinibacillus)
Derived from the reference map by orthology, which does not show that the pathway is active here.
Class: Metabolism > Amino acid metabolism

[Lysine biosynthesis, DAP dehydrogenase pathway, aspartate => lysine (module M00526, complete in this genome)]
1) L-Aspartate => 4-Phospho-L-aspartate. ATP + L-Aspartate <=> ADP + 4-Phospho-L-aspartate (R00480, EC 2.7.2.4). Catalysed by aspartate kinase: HR49_14090, HR49_06720.
2) 4-Phospho-L-aspartate => L-Aspartate 4-semialdehyde. L-Aspartate 4-semialdehyde + Orthophosphate + NADP+ <=> 4-Phospho-L-aspartate + NADPH + H+ (R02291, EC 1.2.1.11). Catalysed by aspartate-semialdehyde dehydrogenase: HR49_18180.
3) L-Aspartate 4-semialdehyde => (2S,4S)-4-Hydroxy-2,3,4,5-tetrahydrodipicolinate. L-Aspartate 4-semialdehyde + Pyruvate <=> (2S,4S)-4-Hydroxy-2,3,4,5-tetrahydrodipicolinate + H2O (R10147, EC 4.3.3.7). Catalysed by 4-hydroxy-tetrahydrodipicolinate synthase: HR49_18175, HR49_02805.
4) (2S,4S)-4-Hydroxy-2,3,4,5-tetrahydrodipicolinate => 2,3,4,5-Tetrahydrodipicolinate. 2,3,4,5-Tetrahydrodipicolinate + NAD+ + H2O <=> (2S,4S)-4-Hydroxy-2,3,4,5-tetrahydrodipicolinate + NADH + H+ (R04198, EC 1.17.1.8). Catalysed by 4-hydroxy-tetrahydrodipicolinate reductase: HR49_16500. Alternatively: 2,3,4,5-Tetrahydrodipicolinate + NADP+ + H2O <=> (2S,4S)-4-Hydroxy-2,3,4,5-tetrahydrodipicolinate + NADPH + H+ (R04199, EC 1.17.1.8). Catalysed by 4-hydroxy-tetrahydrodipicolinate reductase: HR49_16500.
5) 2,3,4,5-Tetrahydrodipicolinate => L-2-Amino-6-oxoheptanedioate. L-2-Amino-6-oxoheptanedioate <=> 2,3,4,5-Tetrahydrodipicolinate + H2O (R04336). Non-enzymatic.
6) L-2-Amino-6-oxoheptanedioate <=> meso-2,6-Diaminoheptanedioate. meso-2,6-Diaminoheptanedioate + NADP+ + H2O <=> L-2-Amino-6-oxoheptanedioate + Ammonia + NADPH + H+ (R02755, EC 1.4.1.16). Catalysed by diaminopimelate dehydrogenase: HR49_11360.
7) meso-2,6-Diaminoheptanedioate => L-Lysine. meso-2,6-Diaminoheptanedioate <=> L-Lysine + CO2 (R00451, EC 4.1.1.20). Catalysed by diaminopimelate decarboxylase: HR49_17660.

[Lysine biosynthesis, succinyl-DAP pathway, aspartate => lysine (module M00016, partly present)]
1) L-Aspartate => 4-Phospho-L-aspartate. Reaction R00480 (HR49_14090, HR49_06720), as in step 1 of module M00526.
2) 4-Phospho-L-aspartate => L-Aspartate 4-semialdehyde. Reaction R02291 (HR49_18180), as in step 2 of module M00526.
3) L-Aspartate 4-semialdehyde => (2S,4S)-4-Hydroxy-2,3,4,5-tetrahydrodipicolinate. Reaction R10147 (HR49_18175, HR49_02805), as in step 3 of module M00526.
4) (2S,4S)-4-Hydroxy-2,3,4,5-tetrahydrodipicolinate => 2,3,4,5-Tetrahydrodipicolinate. Reaction R04198 (HR49_16500), as in step 4 of module M00526. Alternatively: Reaction R04199 (HR49_16500), as in step 4 of module M00526.
5) 2,3,4,5-Tetrahydrodipicolinate => N-Succinyl-2-L-amino-6-oxoheptanedioate. Reaction R04365. No gene is listed for this step.
6) N-Succinyl-2-L-amino-6-oxoheptanedioate <=> N-Succinyl-LL-2,6-diaminoheptanedioate. N-Succinyl-LL-2,6-diaminoheptanedioate + 2-Oxoglutarate <=> N-Succinyl-2-L-amino-6-oxoheptanedioate + L-Glutamate (R04475, EC 2.6.1.17). Catalysed by acetylornithine/N-succinyldiaminopimelate aminotransferase: HR49_06195.
7) N-Succinyl-LL-2,6-diaminoheptanedioate => LL-2,6-Diaminoheptanedioate. N-Succinyl-LL-2,6-diaminoheptanedioate + H2O <=> Succinate + LL-2,6-Diaminoheptanedioate (R02734, EC 3.5.1.18). Catalysed by succinyl-diaminopimelate desuccinylase: HR49_05860, HR49_06060, HR49_15155.
8) LL-2,6-Diaminoheptanedioate <=> meso-2,6-Diaminoheptanedioate. Reaction R02735. No gene is listed for this step.
9) meso-2,6-Diaminoheptanedioate => L-Lysine. Reaction R00451 (HR49_17660), as in step 7 of module M00526.

[Further reactions]
- 2-Oxoadipate <=> L-2-Aminoadipate. L-2-Aminoadipate + 2-Oxoglutarate <=> 2-Oxoadipate + L-Glutamate (R01939, EC 2.6.1.39). Catalysed by 2-aminoadipate transaminase: HR49_09155.
- 2,3,4,5-Tetrahydrodipicolinate <=> LL-2,6-Diaminoheptanedioate. LL-2,6-Diaminoheptanedioate + 2-Oxoglutarate <=> 2,3,4,5-Tetrahydrodipicolinate + L-Glutamate + H2O (R07613, EC 2.6.1.83). Catalysed by LL-diaminopimelate aminotransferase: HR49_12485.
- meso-2,6-Diaminoheptanedioate => UDP-N-acetylmuramoyl-L-alanyl-gamma-D-glutamyl-meso-2,6-diaminopimelate. ATP + UDP-N-acetylmuramoyl-L-alanyl-D-glutamate + meso-2,6-Diaminoheptanedioate <=> ADP + Orthophosphate + UDP-N-acetylmuramoyl-L-alanyl-gamma-D-glutamyl-meso-2,6-diaminopimelate (R02788, EC 6.3.2.13). Catalysed by UDP-N-acetylmuramoyl-L-alanyl-D-glutamate--2,6-diaminopimelate ligase: HR49_19175.
- UDP-N-acetylmuramoyl-L-alanyl-gamma-D-glutamyl-meso-2,6-diaminopimelate => UDP-N-acetylmuramoyl-L-alanyl-D-glutamyl-6-carboxy-L-lysyl-D-alanyl-D-alanine. ATP + UDP-N-acetylmuramoyl-L-alanyl-gamma-D-glutamyl-meso-2,6-diaminopimelate + D-Alanyl-D-alanine <=> ADP + Orthophosphate + UDP-N-acetylmuramoyl-L-alanyl-D-glutamyl-6-carboxy-L-lysyl-D-alanyl-D-alanine (R04617, EC 6.3.2.10). Catalysed by UDP-N-acetylmuramoyl-tripeptide--D-alanyl-D-alanine ligase: HR49_14740, HR49_14745, HR49_02615.
- L-Homoserine <=> L-Aspartate 4-semialdehyde. L-Homoserine + NAD+ <=> L-Aspartate 4-semialdehyde + NADH + H+ (R01773, EC 1.1.1.3). Catalysed by homoserine dehydrogenase: HR49_21830.
- L-Homoserine <=> L-Aspartate 4-semialdehyde. L-Homoserine + NADP+ <=> L-Aspartate 4-semialdehyde + NADPH + H+ (R01775, EC 1.1.1.3). Catalysed by homoserine dehydrogenase: HR49_21830.

[Modules complete in this genome]
- Lysine biosynthesis, DAP dehydrogenase pathway, aspartate => lysine (M00526)
